Selenocompound metabolism - Vibrio tapetis subsp. tapetis
KEGG pathway vta00450
Organism: Vibrio tapetis subsp. tapetis (Prokaryotes > Bacteria > other Gammaproteobacteria > Vibrio)
The steps and any description are KEGG's general ones. This genome's genes are matched to them by orthology.
Class: Metabolism > Metabolism of other amino acids

Reactions:
* L-Selenocysteine => L-Alanine + Hydrogen selenide. L-Selenocysteine + Reduced acceptor <=> Hydrogen selenide + L-Alanine + Acceptor (R03599, EC 4.4.1.16). Catalysed by cysteine desulfurase / selenocysteine lyase: sufS (A1833).
* Selenate => Adenylyl selenate. ATP + Selenate <=> Diphosphate + Adenylyl selenate (R04929, EC 2.7.7.4). Catalysed by sulfate adenylyltransferase subunit 1: cysN (A2771); sulfate adenylyltransferase subunit 2: cysD (A2772).
* L-Selenocysteine => L-Selenocystathionine. O-Phosphorylhomoserine + L-Selenocysteine <=> L-Selenocystathionine + Orthophosphate (R04944, EC 2.5.1.48). Catalysed by cystathionine gamma-synthase: metB (A2852).
* L-Selenocystathionine => Selenohomocysteine. L-Selenocystathionine + H2O <=> Selenohomocysteine + Ammonia + Pyruvate (R04941, EC 4.4.1.13). Catalysed by cysteine-S-conjugate beta-lyase: metC (A0869); cysteine-S-conjugate beta-lyase: malY (A2459).
* Selenohomocysteine => L-Selenomethionine. Selenohomocysteine + 5-Methyltetrahydropteroyltri-L-glutamate <=> L-Selenomethionine + Tetrahydropteroyltri-L-glutamate (R09365, EC 2.1.1.13, 2.1.1.14). Catalysed by 5-methyltetrahydrofolate--homocysteine methyltransferase: metH (A2729); 5-methyltetrahydropteroyltriglutamate--homocysteine methyltransferase: metE (A0918), metE (B0147).
* L-Selenomethionine => Selenomethionyl-tRNA(Met). ATP + L-Selenomethionine + tRNA(Met) <=> AMP + Diphosphate + Selenomethionyl-tRNA(Met) (R04773, EC 6.1.1.10). Catalysed by methionyl-tRNA synthetase: metG (A1155).
* L-Selenocysteine => L-Selenocystathionine. O-Succinyl-L-homoserine + L-Selenocysteine <=> L-Selenocystathionine + Succinate (R04946, EC 2.5.1.48). Catalysed by cystathionine gamma-synthase: metB.
* Selenite => Hydrogen selenide. Hydrogen selenide + 3 NADP+ + 3 H2O <=> Selenite + 3 NADPH + 5 H+ (R03596, EC 1.8.1.9). Catalysed by thioredoxin reductase (NADPH): trxB (A0416).
* Methylselenic acid => Methaneselenol. 2 NADPH + 2 H+ + Methylselenic acid <=> 2 NADP+ + 2 H2O + Methaneselenol (R09372, EC 1.8.1.9). Catalysed by thioredoxin reductase (NADPH): trxB.
